MapMan bin: Photosynthesis > photophosphorylation > photosystem II > PS-II complex > reaction center complex > D2 component PsbD
Species: Cyanidioschyzon merolae
Database: MapMan bin assignment (Mercator4 X4, Ensembl Plants 39)
Identifier: 1.1.1.2.1.2
Parent bin: Photosynthesis > photophosphorylation > photosystem II > PS-II complex > reaction center complex

Genes assigned to this bin (1):
- psbD (photosystem II protein D2)
